Organism: Manihot esculenta
Source: MapMan bin assignment (MapMan store resource 540)

Genes assigned to this bin (5):
- LOC110624706 (mitogen-activated protein kinase kinase 2)
- LOC110612271 (mitogen-activated protein kinase kinase 2)
- LOC110624467 (mitogen-activated protein kinase kinase 2)
- LOC110603727 (mitogen-activated protein kinase kinase 2)
- LOC110610612 (mitogen-activated protein kinase kinase 6)

MapMan bin: Cell division > cytokinesis > phragmoplast disassembly > NACK-PQR signalling pathway > MAPK-kinase (NQK/ANQ)
Identifier: 13.4.4.1.3
Parent bin: Cell division > cytokinesis > phragmoplast disassembly > NACK-PQR signalling pathway
